Path2Models BMID000000141971: Tetracycline biosynthesis
Organism: Clostridium ljungdahlii (strain ATCC 55383 / DSM 13528 / PETC)
1 reaction and 4 genes.
The model assigns no subsystems; reactions are grouped by the KEGG pathway of their KEGG reaction, so a group may be only a fragment of its pathway. Arrows are two-way because the pipeline did not curate directions.

1. Acetyl-CoA:carbon-dioxide ligase (ADP-forming), EC 6.4.1.2
   H(+) + malonyl-CoA(5-) + ADP + phosphate ⇌ acetyl-CoA(4-) + ATP + bicarbonate  (intracellular)
   Genes: CLJU_c42100 or CLJU_c42110 or CLJU_c42120 or CLJU_c42140

Genes: CLJU_c42100, CLJU_c42110, CLJU_c42120, CLJU_c42140